Organism: Rattus norvegicus (translated from human by orthology)

Regulation collected from pathway and interaction resources:
1. Foxp3 regulates transcription of [this gene product] [HTRIdb; PMID 20554955]
2. Binding partners, no direction known: Spcs3 [HINT, IntAct; PMID 33961781, 34388369]

Target: A6IXR1
Identifier: A6IXR1